# Amino acid metabolism > biosynthesis > aspartate family > asparagine > omega-amidase

Organism: Davidia involucrata
Source: MapMan bin assignment (PLAZA 5.0)

Genes assigned to this bin (3):
- Dinv04033
- Dinv41832
- Dinv42368

Identifier: 4.1.2.1.4
Parent bin: Amino acid metabolism > biosynthesis > aspartate family > asparagine
